Organism: Zostera marina
Source: MapMan bin assignment (PLAZA 5.0)

Genes assigned to this bin (1):
- Zosma02g03070

MapMan bin: Cellular respiration > oxidative phosphorylation > NADH dehydrogenase complex > non-core modules > component NduFS5
Identifier: 2.4.1.4.4
Parent bin: Cellular respiration > oxidative phosphorylation > NADH dehydrogenase complex > non-core modules
